Organism: Roseibium marinum. Proteins placed by automatic annotation (unreviewed entries).

Sub-pathway: D-glyceraldehyde 3-phosphate and glycerone phosphate from D-glucose
Step 2 of 4: glucose-6-phosphate isomerase (EC 5.3.1.9). Genes: pgi (CLV41_11228, A0A2S3ULP5)
  alpha-D-glucose 6-phosphate = beta-D-fructose 6-phosphate [RHEA:11816]
Step 4 of 4: fructose-bisphosphate aldolase (EC 4.1.2.13). Genes: CLV41_105303 (A0A2S3UU72), CLV41_10198 (A0A2S3V1T5)
  beta-D-fructose 1,6-bisphosphate = D-glyceraldehyde 3-phosphate + dihydroxyacetone phosphate [RHEA:14729]

Sub-pathway: D-glyceraldehyde 3-phosphate from glycerone phosphate
Step 1 of 1: triose-phosphate isomerase (EC 5.3.1.1). Genes: tpiA (CLV41_107129, A0A2S3UQW4)
  D-glyceraldehyde 3-phosphate = dihydroxyacetone phosphate [RHEA:18585]

Sub-pathway: pyruvate from D-glyceraldehyde 3-phosphate
Step 2 of 5: phosphoglycerate kinase (EC 2.7.2.3). Genes: pgk (CLV41_105304, A0A2S3UTY3)
  (2R)-3-phosphoglycerate + ATP = (2R)-3-phospho-glyceroyl phosphate + ADP [RHEA:14801]
Step 3 of 5: phosphoglycerate mutase (2,3-diphosphoglycerate-dependent) (EC 5.4.2.11); phosphoglycerate mutase (2,3-diphosphoglycerate-independent) (EC 5.4.2.12). Genes: gpmA (CLV41_101459, A0A2S3V2V4)
  (2R)-2-phosphoglycerate = (2R)-3-phosphoglycerate [RHEA:15901]
Step 4 of 5: phosphopyruvate hydratase (EC 4.2.1.11). Genes: eno (CLV41_109249, A0A2S3UP27)
  (2R)-2-phosphoglycerate = phosphoenolpyruvate + H2O [RHEA:10164]
Step 5 of 5: pyruvate kinase (EC 2.7.1.40). Genes: CLV41_105231 (A0A2S3UTL6), CLV41_103242 (A0A2S3UXY9)
  pyruvate + ATP = phosphoenolpyruvate + ADP + H(+) [RHEA:18157]

Pathway: glycolysis (carbohydrate degradation) in Roseibium marinum.
